Chlorocyclohexane and chlorobenzene degradation - Pseudoduganella flava
KEGG pathway mfla00361
Organism: Pseudoduganella flava (Prokaryotes > Bacteria > Betaproteobacteria > Pseudoduganella)
Derived from the reference map by orthology, which does not show that the pathway is active here.
Class: Metabolism > Xenobiotics biodegradation and metabolism

Reactions:
  2,5-Dichloro-carboxymethylenebut-2-en-4-olide => 2,5-Dichloro-4-oxohex-2-enedioate. 2,5-Dichloro-carboxymethylenebut-2-en-4-olide + H2O <=> 2,5-Dichloro-4-oxohex-2-enedioate (R06835, EC 3.1.1.45). Catalysed by carboxymethylenebutenolidase: GO485_20510.
  Chloroacetic acid => Glycolate. Chloroacetic acid + H2O <=> Glycolate + Hydrochloric acid (R05287, EC 3.8.1.2). Catalysed by 2-haloacid dehalogenase: GO485_02500.
  cis-2-Chloro-4-carboxymethylenebut-2-en-1,4-olide => 2-Chloromaleylacetate. cis-2-Chloro-4-carboxymethylenebut-2-en-1,4-olide + H2O <=> 2-Chloromaleylacetate (R05511, EC 3.1.1.45). Catalysed by carboxymethylenebutenolidase: GO485_20510.
  trans-4-Carboxymethylenebut-2-en-4-olide => 2-Maleylacetate. trans-4-Carboxymethylenebut-2-en-4-olide + H2O <=> 2-Maleylacetate (R06838, EC 3.1.1.45). Catalysed by carboxymethylenebutenolidase: GO485_20510.
  cis-4-Carboxymethylenebut-2-en-4-olide => 2-Maleylacetate. cis-4-Carboxymethylenebut-2-en-4-olide + H2O <=> 2-Maleylacetate (R03893, EC 3.1.1.45). Catalysed by carboxymethylenebutenolidase: GO485_20510.
  Protoanemonin => cis-Acetylacrylate. Protoanemonin + H2O <=> cis-Acetylacrylate (R05510, EC 3.1.1.45). Catalysed by carboxymethylenebutenolidase: GO485_20510.
  2,3,5-Trichlorodienelactone => 2,3,5-Trichloromaleylacetate. 2,3,5-Trichlorodienelactone + H2O <=> 2,3,5-Trichloromaleylacetate (R09136, EC 3.1.1.45). Catalysed by carboxymethylenebutenolidase: GO485_20510.
